Organism: Companilactobacillus nodensis DSM 19682 = JCM 14932 = NBRC 107160. Proteins placed by automatic annotation (unreviewed entries).

Member: phosphate propanoyltransferase (EC 2.3.1.222). Genes: FD03_GL000471 (A0A0R1KFT7)
  propanoyl-CoA + phosphate = propanoyl phosphate + CoA [RHEA:28046]

Pathway: 1,2-propanediol degradation (polyol metabolism) in Companilactobacillus nodensis DSM 19682 = JCM 14932 = NBRC 107160.
